A KEGG organism pathway
Organism: Methylogaea oryzae (Prokaryotes > Bacteria > other Gammaproteobacteria > Methylogaea)
The steps and any description are KEGG's general ones. This genome's genes are matched to them by orthology.
Only part of this genome's gene assignments is listed here.

Genes
- secA (MoryE10_10080): preprotein translocase subunit SecA [K03070; EC 7.4.2.8]
- secB (MoryE10_22240): preprotein translocase subunit SecB [K03071]
- secD (MoryE10_25750): preprotein translocase subunit SecD [K03072]
- secE (MoryE10_03700): preprotein translocase subunit SecE [K03073]
- secF (MoryE10_25760): preprotein translocase subunit SecF [K03074]
- secG (MoryE10_08520): preprotein translocase subunit SecG [K03075]
- secY (MoryE10_04030): preprotein translocase subunit SecY [K03076]
- lepB-1 (MoryE10_06640): signal peptidase I [K03100; EC 3.4.21.89]
- lspA (MoryE10_28640): signal peptidase II [K03101; EC 3.4.23.36]
- ffh (MoryE10_20860): signal recognition particle subunit SRP54 [K03106; EC 3.6.5.4]
- tatC (MoryE10_01330): sec-independent protein translocase protein TatC [K03118]
- yajC (MoryE10_25740): preprotein translocase subunit YajC [K03210]
- yidC (MoryE10_35070): YidC/Oxa1 family membrane protein insertase [K03217]

The pathway described above: Protein export - Methylogaea oryzae
KEGG pathway moz03060
Class: Genetic Information Processing > Folding, sorting and degradation

The protein export is the active transport of proteins from the cytoplasm to the exterior of the cell, or to the periplasmic compartment in Gram-negative bacteria. The sec dependent pathway is the general protein export system that transports newly synthesized proteins into or across the cell membrane. The translocation channel is formed from a conserved trimeric membrane protein complex, called the Sec61/SecY complex. The twin-arginine translocation (Tat) pathway is another protein transport system that transports folded proteins in bacteria, archaea, and chloroplasts. Many Tat systems comprise three functionally different membrane proteins, TatA, TatB, and TatC, but TatA and TatE seem to have overlapping functions, with TatA having by far the more important role.
